Proteasome - Staphylothermus marinus
KEGG pathway smr03050
Organism: Staphylothermus marinus (Prokaryotes > Archaea > Thermoproteota > Staphylothermus)
Genes are placed on KEGG's reference pathway by orthology. The organism may not use every step.
Class: Genetic Information Processing > Folding, sorting and degradation

Genes:
* Smar_0914: Proteasome-activating nucleotidase [K03420]
* Smar_0856: 20S proteasome, [K03432; EC 3.4.25.1]
* Smar_0932: 20S proteasome,
* Smar_0938: 20S proteasome,
